# Ep300
Organism: Rattus norvegicus (translated from human by orthology)
Modification: acetylation

Substrates and sites (the sources may list a subunit or partner of the modifying enzyme):
- Apex1: Lys6 [HPRD; PMID 14633989]
- Cdk9: Lys44 [dbPTM; PMID 17452463, 18250157]
- F1M9K6: Lys576 [HPRD; PMID 10656693, 19608861]
- Fen1: Lys354 [HPRD; PMID 11430825]; Lys375 [HPRD; PMID 11430825, 19608861]; Lys380 [HPRD; PMID 11430825]
- H3-3b: Lys28 [SIGNOR; PMID 21131905]
- Hmgn1: Lys13 [HPRD; PMID 10753971, 19608861]; Lys26 [HPRD; PMID 10753971]; Lys61 [HPRD; PMID 10753971]
- Hmgn2: Lys31 [HPRD; PMID 10753971, 19608861]; Lys82 [HPRD; PMID 10753971, 19608861]
- Jun: Lys271 [HPRD; PMID 11689449]
- Pck1: Lys70 [SIGNOR; PMID 21726808]; Lys71 [SIGNOR; PMID 21726808]; Lys594 [SIGNOR; PMID 21726808]
- Rela: Lys310 [HPRD, SIGNOR; PMID 12456660, 15171256, 19608861, 15152190]
- Smad2: Lys19 [SIGNOR; PMID 17074756]
- Smad3: Lys19 [SIGNOR; PMID 17074756]; Lys378 [SIGNOR; PMID 16862174]
- Tp53: Lys370 [HPRD; PMID 9288740]; Lys371 [HPRD, SIGNOR; PMID 9288740, 11070080]; Lys379 [HPRD; PMID 19608861, 9288740]; Lys380 [HPRD, SIGNOR; PMID 19608861, 9744860, 11070080]
- XP+001076610: Lys1497 [HPRD; PMID 15004546, 19608861]; Lys1540 [HPRD; PMID 15004546, 19608861]; Lys1544 [HPRD; PMID 15004546, 19608861]; Lys1556 [HPRD; PMID 15004546, 19608861]; Lys1558 [HPRD; PMID 15004546, 19608861]